# Lipid metabolism > fatty acid biosynthesis > fatty acid desaturation > delta-12/delta-15 fatty acid desaturase (FAD2/3/6-8)

Organism: Gossypium hirsutum
Source: MapMan bin assignment (PLAZA 5.0)

Genes assigned to this bin (22):
Gohir.A01G137617, Gohir.A01G137630, Gohir.A01G226700, Gohir.A04G091900, Gohir.A07G104466, Gohir.A09G089800, Gohir.A10G237600, Gohir.A11G314400, Gohir.A13G064533, Gohir.A13G184300, Gohir.A13G214300, Gohir.D01G125800, Gohir.D01G125900, Gohir.D01G216500, Gohir.D04G131100, Gohir.D07G108400, Gohir.D09G089900, Gohir.D10G249300, Gohir.D11G331500, Gohir.D13G190400, Gohir.D13G217950, Gohir.D13G218000

Identifier: 5.1.7.3
Parent bin: Lipid metabolism > fatty acid biosynthesis > fatty acid desaturation
